Organism: Davidia involucrata
Source: MapMan bin assignment (PLAZA 5.0)

Genes assigned to this bin (1):
- Dinv44356

MapMan bin: Amino acid metabolism > degradation > branched-chain amino acid > branched-chain alpha-keto acid dehydrogenase complex > lipoamide acyltransferase component E2
Identifier: 4.2.7.2.2
Parent bin: Amino acid metabolism > degradation > branched-chain amino acid > branched-chain alpha-keto acid dehydrogenase complex
